Organism: Marivirga tractuosa DSM 4126. Proteins placed by automatic annotation (unreviewed entries).

Sub-pathway: L-homocysteine from S-adenosyl-L-homocysteine
Step 1 of 1: adenosylhomocysteinase (EC 3.13.2.1). Genes: ahcY (Ftrac_1831, E4TS79)
  S-adenosyl-L-homocysteine + H2O = L-homocysteine + adenosine [RHEA:21708]

Pathway: L-homocysteine biosynthesis (amino-acid biosynthesis) in Marivirga tractuosa DSM 4126.
